Vesicle trafficking > post-Golgi trafficking > vesicle tethering > RAB-GTPase membrane association > RAB-GTPase GDP-dissociation inhibitor (RAB-GDI)
Tarenaya hassleriana, MapMan bin assignment (PLAZA 5.0)

Identifier: 22.3.4.4.2
Parent bin: Vesicle trafficking > post-Golgi trafficking > vesicle tethering > RAB-GTPase membrane association

Genes assigned to this bin (4):
THA.LOC104799782, THA.LOC104802353, THA.LOC104804330, THA.LOC104819325
